Integrated stress response (ISR) signaling pathway - Solitalea canadensis
KEGG pathway scn04156
Organism: Solitalea canadensis (Prokaryotes > Bacteria > Bacteroidota > Solitalea)
The steps and any description are KEGG's general ones. This genome's genes are matched to them by orthology.
Class: Cellular Processes > Cell growth and death

Genes
Solca_3917: molecular chaperone of HSP90 family [K04079]
Solca_0152: tRNA-Met [K14230]
Solca_0219: tRNA-Met [K14230]
Solca_0740: tRNA-Met [K14230]
Solca_3187: tRNA-Met [K14230]
Solca_3188: tRNA-Met [K14230]
Solca_2982: chaperone protein DnaK [K04043]
Solca_4126: chaperonin GroL [K04077; EC 5.6.1.7]
